AGORA2 Haemophilus paraphrohaemolyticus CCUG 3718: genome-scale metabolic model of Haemophilus paraphrohaemolyticus CCUG 3718 (version 2.01)
AGORA2 reconstructs the metabolism of human-associated microbes: drafts from KBase/ModelSEED refined with the DEMETER pipeline (Heinken et al. 2023, PMID 36658342).

The model has 1170 reactions, 1088 metabolites and 487 genes. Metabolites by compartment: cytoplasm 870, extracellular 109, periplasm 109.
Reactions are grouped by the subsystem they have in other AGORA2 strains.

Subsystems (reactions, genes):
- Transport, periplasmatic: 229, 0
- Glycerophospholipid metabolism: 124, 13
- Fatty acid synthesis: 119, 8
- Exchange/demand reaction: 114, 103
- Nucleotide interconversion: 51, 24
- Cell wall biosynthesis: 32, 19
- Lipopolysaccharide biosynthesis: 30, 18
- Valine, leucine, and isoleucine metabolism: 24, 15
- Glycolysis/gluconeogenesis: 24, 21
- Pyruvate metabolism: 20, 20
- Ubiquinone and other terpenoid-quinone biosynthesis: 20, 7
- Pyrimidine synthesis: 20, 14
- Folate metabolism: 19, 13
- Peptide metabolism: 18, 5
- Citric acid cycle: 17, 14
- Methionine and cysteine metabolism: 17, 12
- Pentose phosphate pathway: 15, 12
- Arginine and proline metabolism: 14, 18
- Glycine, serine, alanine, and threonine metabolism: 14, 13
- Terpenoid backbone biosynthesis: 14, 8
- Aminosugar metabolism: 13, 12
- Respiration: 13, 2
- Purine synthesis: 12, 11
- Vitamin B2 metabolism: 12, 9
- Phenylalanine metabolism: 10, 9
- Tryptophan metabolism: 9, 7
- NAD metabolism: 9, 5
- Fatty acid oxidation: 8, 3
- CoA synthesis: 8, 5
- Alanine and aspartate metabolism: 8, 8
- Starch and sucrose metabolism: 8, 5
- Vitamin B6 metabolism: 7, 4
- Purine catabolism: 7, 5
- Vitamin B12 metabolism: 7, 2
- Pyrimidine catabolism: 7, 5
- Heme synthesis: 7, 6
- Lysine metabolism: 6, 5
- Glyoxylate and dicarboxylate metabolism: 6, 8
- Thiamine metabolism: 6, 4
- Urea cycle: 5, 4
- Fructose and mannose metabolism: 5, 5
- Galactose metabolism: 5, 5
- Propanoate metabolism: 4, 7
- Nucleotide salvage pathway: 4, 4
- Glutathione metabolism: 4, 7
- Cholesterol metabolism: 4, 3
- Biotin metabolism: 3, 4
- Tetrahydrobiopterin metabolism: 3, 3
- Glutamate metabolism: 3, 3
- Inositol phosphate metabolism: 3, 1
- ROS detoxification: 3, 4
- Sulfur metabolism: 3, 4
- Butanoate metabolism: 2, 2
- Pentose and glucuronate interconversions: 2, 2
- Nucleotide sugar metabolism: 2, 2
- tRNA Charging: 2, 2
- Others: 2, 3
- Carbon fixation pathways in prokaryotes: 1, 1
- Miscellaneous: 1, 2
- Histidine metabolism: 1, 1
- Biosynthesis of siderophore group nonribosomal peptides: 1, 1
- Unassigned: 1, 3
- Nitrogen metabolism: 1, 1
- Oxidative phosphorylation: 1, 1
- Plant polysaccharide degradation: 1, 1
- Lipoate metabolism: 1, 1
- Selenoamino acid metabolism: 1, 1
- Drug metabolism: 1, 0
- Tyrosine metabolism: 1, 3
- Reactions with no subsystem: 1, 0